Pyruvate metabolism in Escherichia coli Mt1B1
Subsystem of AGORA2 Escherichia coli Mt1B1, a genome-scale metabolic model of Escherichia coli Mt1B1, version 2.01. It holds 24 reactions and 44 genes.

- Acetaldehyde + CoA + NAD+ <-> Acetyl-CoA + H+ + NADH in the cytosol. acetaldehyde dehydrogenase (acetylating) (EC 1.2.1.10), encoded by Escherichia_coli_Mt1B1__.RAST.CDS.2232 or Escherichia_coli_Mt1B1__.RAST.CDS.3441.
- Acetyl-CoA + Carboxybiotin-carboxyl-carrier protein -> Holocarboxylase (biotin covalent bound to Lys residue of apoC) + Malonyl-CoA in the cytosol. Acetyl-CoA:carbon-dioxide ligase (ADP-forming) (EC 6.4.1.2), encoded by Escherichia_coli_Mt1B1__.RAST.CDS.4660 and Escherichia_coli_Mt1B1__.RAST.CDS.2345.
- Acetyl-CoA + CO2 + Reduced ferredoxin <-> CoA + Oxidized ferredoxin + H+ + Pyruvate in the cytosol. Pyruvate-flavodoxin oxidoreductase (EC 1.2.7.-) (EC 1.2.7.1), encoded by Escherichia_coli_Mt1B1__.RAST.CDS.3331.
- D-lactate + NAD+ <-> H+ + NADH + Pyruvate in the cytosol. D-Lactate Dehydrogenase (EC 1.1.1.28), encoded by Escherichia_coli_Mt1B1__.RAST.CDS.2534 or Escherichia_coli_Mt1B1__.RAST.CDS.3327.
- CoA + Pyruvate -> Acetyl-CoA + Formate in the cytosol. pyruvate formate lyase (EC 2.3.1.54), encoded by (Escherichia_coli_Mt1B1__.RAST.CDS.1341 or Escherichia_coli_Mt1B1__.RAST.CDS.475 or Escherichia_coli_Mt1B1__.RAST.CDS.3889 or Escherichia_coli_Mt1B1__.RAST.CDS.4019) or (Escherichia_coli_Mt1B1__.RAST.CDS.4018 or Escherichia_coli_Mt1B1__.RAST.CDS.3890 or Escherichia_coli_Mt1B1__.RAST.CDS.474).
- Acetyl-CoA + phosphate <-> Acetyl phosphate + CoA in the cytosol. phosphotransacetylase (EC 2.3.1.8), encoded by Escherichia_coli_Mt1B1__.RAST.CDS.2365.
- Acetate + ATP <-> Acetyl phosphate + ADP in the cytosol. acetate kinase (EC 2.7.2.1), encoded by Escherichia_coli_Mt1B1__.RAST.CDS.2366 or Escherichia_coli_Mt1B1__.RAST.CDS.1340.
- Acetyl phosphate + H2O -> Acetate + H+ + phosphate in the cytosol. acylphosphatase (2) (EC 3.6.1.7), encoded by Escherichia_coli_Mt1B1__.RAST.CDS.3828.
- Formate + H+ -> CO2 + Hydrogen in the cytosol. Formate-hydrogen lyase (EC 1.2.1.2, 1.12.1.2), no gene assigned.
- H2O + Pyruvate + Ubiquinone-8 -> Acetate + CO2 + Ubiquinol-8 in the cytosol. pyruvate oxidase (EC 1.2.2.2), encoded by Escherichia_coli_Mt1B1__.RAST.CDS.3925.
- CO2 + NADH + Succinyl-CoA -> 2-Oxoglutarate + CoA + NAD+ in the cytosol. 2-Oxogluterate synthase (EC 1.2.4.2, 1.8.1.4, 2.3.1.61), encoded by (Escherichia_coli_Mt1B1__.RAST.CDS.4110 or Escherichia_coli_Mt1B1__.RAST.CDS.369) or Escherichia_coli_Mt1B1__.RAST.CDS.367 or (Escherichia_coli_Mt1B1__.RAST.CDS.4109 or Escherichia_coli_Mt1B1__.RAST.CDS.368).
- D-Glyceraldehyde + H+ + NADH <-> Glycerol + NAD+ in the cytosol. alcohol dehydrogenase (glycerol) (EC 1.1.1.1), encoded by Escherichia_coli_Mt1B1__.RAST.CDS.3251 or Escherichia_coli_Mt1B1__.RAST.CDS.44 or Escherichia_coli_Mt1B1__.RAST.CDS.853 or Escherichia_coli_Mt1B1__.RAST.CDS.4151 or Escherichia_coli_Mt1B1__.RAST.CDS.3441 or Escherichia_coli_Mt1B1__.RAST.CDS.554 or Escherichia_coli_Mt1B1__.RAST.CDS.4448.
- H2O + (S)-lactaldehyde + NAD+ -> 2 H+ + L-lactate + NADH in the cytosol. Lactaldehyde Dehydrogenase (EC 1.2.1.22), encoded by Escherichia_coli_Mt1B1__.RAST.CDS.855 or Escherichia_coli_Mt1B1__.RAST.CDS.3318.
- 2 Ferricytochrome c + L-lactate -> 2 Ferrocytochrome C + 2 H+ + Pyruvate in the cytosol. L-Lactate dehydrogenase, irreversible, encoded by Escherichia_coli_Mt1B1__.RAST.CDS.838.
- L-lactate + Ubiquinone-8 -> Pyruvate + Ubiquinol-8 in the cytosol. L-Lactate dehydrogenase (ubiquinone) (EC 1.1.2.3), encoded by Escherichia_coli_Mt1B1__.RAST.CDS.838.
- L-lactate + Menaquinone 8 -> Menaquinol 8 + Pyruvate in the cytosol. L-Lactate dehydrogenase (menaquinone) (EC 1.1.2.3), encoded by Escherichia_coli_Mt1B1__.RAST.CDS.838.
- L-malate + NADP+ -> CO2 + NADPH + Pyruvate in the cytosol. Malic Enzyme (NADP) (EC 1.1.1.40), encoded by Escherichia_coli_Mt1B1__.RAST.CDS.2224.
- H+ + Oxaloacetate + phosphate <-> CO2 + H2O + Phosphoenolpyruvate in the cytosol. phosphoenolpyruvate carboxylase, reversible (EC 4.1.1.31), encoded by Escherichia_coli_Mt1B1__.RAST.CDS.470.
- glycerone + Phosphoenolpyruvate -> Dihydroxyacetone phosphate + Pyruvate in the cytosol. Dihydroxyacetone phosphotransferase (EC 2.7.1.121), encoded by (Escherichia_coli_Mt1B1__.RAST.CDS.17 or Escherichia_coli_Mt1B1__.RAST.CDS.3484) or (Escherichia_coli_Mt1B1__.RAST.CDS.17 or Escherichia_coli_Mt1B1__.RAST.CDS.3484) or (Escherichia_coli_Mt1B1__.RAST.CDS.3484 or Escherichia_coli_Mt1B1__.RAST.CDS.17) or (Escherichia_coli_Mt1B1__.RAST.CDS.3483 or Escherichia_coli_Mt1B1__.RAST.CDS.16) or (Escherichia_coli_Mt1B1__.RAST.CDS.17 or Escherichia_coli_Mt1B1__.RAST.CDS.3484) or (Escherichia_coli_Mt1B1__.RAST.CDS.3482 or Escherichia_coli_Mt1B1__.RAST.CDS.15).
- Dihydroxyacetone phosphate -> methylglyoxal + phosphate in the cytosol. Methylglyoxal Synthase (EC 4.2.3.3), encoded by Escherichia_coli_Mt1B1__.RAST.CDS.3834.
- Reduced glutathione + methylglyoxal -> (R)-S-lactoylglutathionate(1-) in the cytosol. Lactoylglutathione Lyase (EC 4.4.1.5), encoded by Escherichia_coli_Mt1B1__.RAST.CDS.3080.
- H2O + (R)-S-lactoylglutathionate(1-) -> Reduced glutathione + H+ + D-lactate in the cytosol. Hydroxyacylglutathione Hydrolase (EC 3.1.2.6), encoded by Escherichia_coli_Mt1B1__.RAST.CDS.4638.
- 2 Ferricytochrome c + D-lactate -> 2 Ferrocytochrome C + 2 H+ + Pyruvate in the cytosol. D-Lactate dehydrogenase irreversible (EC 1.1.2.4, 1.1.2.5), encoded by Escherichia_coli_Mt1B1__.RAST.CDS.3327 or Escherichia_coli_Mt1B1__.RAST.CDS.2534.
- D-lactate + Ubiquinone-8 -> Pyruvate + Ubiquinol-8 in the cytosol. D-lactate dehydrogenase (EC 1.1.2.4), encoded by Escherichia_coli_Mt1B1__.RAST.CDS.3327 or Escherichia_coli_Mt1B1__.RAST.CDS.2534.